PPFIA3: predicted functional interactions
Reactome functional interaction network. Organism: Homo sapiens.

- PPFIA3 has a predicted functional interaction (classifier score) with ERC2 (0.94), PPFIA1 (0.98), PPFIA2 (0.94), PPFIA4 (0.91), PPP2CA (0.90).